# Selenocompound metabolism - Neisseria musculi
KEGG pathway nmus00450
Organism: Neisseria musculi (Prokaryotes > Bacteria > Betaproteobacteria > Neisseria)
Projected from a reference pathway through KEGG orthologs, so not all of it need apply to this organism.
Class: Metabolism > Metabolism of other amino acids

[Reactions]
Selenohomocysteine => L-Selenomethionine. Selenohomocysteine + 5-Methyltetrahydropteroyltri-L-glutamate <=> L-Selenomethionine + Tetrahydropteroyltri-L-glutamate (R09365, EC 2.1.1.14). Catalysed by 5-methyltetrahydropteroyltriglutamate--homocysteine methyltransferase: metE (H7A79_1954).
L-Selenomethionine => Selenomethionyl-tRNA(Met). ATP + L-Selenomethionine + tRNA(Met) <=> AMP + Diphosphate + Selenomethionyl-tRNA(Met) (R04773, EC 6.1.1.10). Catalysed by methionyl-tRNA synthetase: metG (H7A79_2015).
Selenite => Hydrogen selenide. Hydrogen selenide + 3 NADP+ + 3 H2O <=> Selenite + 3 NADPH + 5 H+ (R03596, EC 1.8.1.9). Catalysed by thioredoxin reductase (NADPH): trxB (H7A79_0936).
Methylselenic acid => Methaneselenol. 2 NADPH + 2 H+ + Methylselenic acid <=> 2 NADP+ + 2 H2O + Methaneselenol (R09372, EC 1.8.1.9). Catalysed by thioredoxin reductase (NADPH): trxB.
